Organism: Malus domestica
Source: MapMan bin assignment (PLAZA 5.0)

Genes assigned to this bin (1):
- MD11G1001000

MapMan bin: Protein translocation > nucleus > nucleocytoplasmic transport > nuclear pore complex (NPC) > cytoplasmic filaments > nucleoporin (NUP214)
Identifier: 23.5.1.1.7.1
Parent bin: Protein translocation > nucleus > nucleocytoplasmic transport > nuclear pore complex (NPC) > cytoplasmic filaments
